# Arabinogalactan biosynthesis - Mycobacterium - Blastococcus saxobsidens
KEGG pathway bsd00572
Organism: Blastococcus saxobsidens (Prokaryotes > Bacteria > Actinomycetota > Blastococcus)
Derived from the reference map by orthology, which does not show that the pathway is active here.
Class: Metabolism > Glycan biosynthesis and metabolism

## Reactions
Decaprenol phosphate + UDP-N-acetyl-D-glucosamine => GlcNAc-pyrophosphoryldecaprenol. UDP-N-acetyl-D-glucosamine + Decaprenol phosphate <=> UMP + GlcNAc-pyrophosphoryldecaprenol (R12075, EC 2.7.8.35). Catalysed by UDP-GlcNAc:undecaprenyl-phosphate/decaprenyl-phosphate GlcNAc-1-phosphate transferase: BLASA_3926.
GlcNAc-pyrophosphoryldecaprenol + dTDP-L-rhamnose => Rhamnosyl-N-acetyl-glucosaminyl-decaprenyl diphosphate. dTDP-L-rhamnose + GlcNAc-pyrophosphoryldecaprenol <=> dTDP + Rhamnosyl-N-acetyl-glucosaminyl-decaprenyl diphosphate (R12077, EC 2.4.1.289). Catalysed by N-acetylglucosaminyl-diphospho-decaprenol L-rhamnosyltransferase: BLASA_4128.
